Pathway: Longevity regulating pathway - multiple species - Kryptolebias marmoratus (mangrove rivulus)
KEGG pathway kmr04213
Organism: Kryptolebias marmoratus (mangrove rivulus) (Eukaryotes > Animals > Fishes > other Teleostei)
Derived from the reference map by orthology, which does not show that the pathway is active here.
Class: Organismal Systems > Aging

[Interactions and regulation (reference wiring, genes placed by orthology)]
  insb/ins/108238926 [INS] activates insrb/insra.
  insrb/insra activates irs4b/si:ch73-335l21.1/si:ch211-284e13.4.
  irs4b/si:ch73-335l21.1/si:ch211-284e13.4 activates pik3cd group (pik3cd, pik3cb, pik3r2, pik3r3b, pik3r1, 108238323 [PIK3CA_B_D], 108238424 [PIK3CA_B_D], zgc:158659, 108234365 [PIK3R1_2_3], 108238336 [PIK3R1_2_3], 108245882 [PIK3R1_2_3]).
  pik3cd group activates Phosphatidylinositol-3,4,5-trisphosphate.
  Phosphatidylinositol-3,4,5-trisphosphate activates akt1 group (akt1, akt2, akt3a, akt3b).
  akt1 group activates adcy2a group (adcy2a, adcy2b, adcy3a, adcy5, adcy7, adcy8, adcy9a, 108239683 [ADCY1], 108248366 [ADCY1], 108247680 [ADCY3], 108248619 [ADCY4], 108232105 [ADCY6], 108244602 [ADCY6], si:ch211-132f19.7, 108247648 [ADCY9]).
  akt1 group inhibits foxo1a group (foxo1a, foxo3a, foxo3b, foxo6b, 108245221 [FOXO1]) by phosphorylation.
  akt1 group activates mtor/rptor/akt1s1 by phosphorylation.
  akt1 group indirectly activates prkaa1 group (prkaa1, prkaa2, prkab1b, prkab2, prkab1a, prkag3b, prkag1, prkag3a, 108239646 [PRKAG]).
  adcy2a group activates 3',5'-Cyclic AMP.
  3',5'-Cyclic AMP activates prkacba group (prkacba, prkacbb, prkacaa, prkacab).
  prkacba group inhibits foxo1a group by phosphorylation.
  foxo1a group induces expression of sod2, cat and atg5.
  prkaa1 group inhibits mtor/rptor/akt1s1.
  mtor/rptor/akt1s1 activates rps6kb1a/108238123 [RPS6KB]/108247815 [RPS6KB] by phosphorylation.
  igf1/108228312 [IGF1] activates igf1ra/igf1rb.
  igf1ra/igf1rb activates kras/108239982 [HRAS]/zgc:55558.
  kras/108239982 [HRAS]/zgc:55558 activates pik3cd group.
  insb group (insb, ins, igf1, 108238926 [INS], 108228312 [IGF1]) activates igf1ra/igf1rb.
  igf1ra/igf1rb activates si:ch73-335l21.1/si:ch211-284e13.4 and pik3cd group.
  si:ch73-335l21.1/si:ch211-284e13.4 activates pik3cd group.
  akt1 group inhibits foxo3a/foxo3b/foxo6b by phosphorylation.
  akt1 group activates mtor/rptor by phosphorylation.
  foxo3a/foxo3b/foxo6b induces expression of sod2/sod1 and hspa1b group (hspa1b, hsc70, hspa8b, hspa8, 108228473 [HSPA1_6_8], 108251650 [HSPA1_6_8], 108251765 [HSPA1_6_8], 108236942 [CRYAB]).
  mtor/rptor activates rps6kb1a/108238123 [RPS6KB]/108247815 [RPS6KB] by phosphorylation.
  mtor/rptor inhibits eif4ebp2.
  eif4ebp2 induces expression of sod2/sod1 and hspa1b group.
  sirt1 activates foxo1a group.
  prkaa1 group inhibits mtor/rptor.
  108237416 [HDAC1_2]/108238745 [HDAC1_2] indirectly inhibits sirt1.
  insrb/insra activates si:ch73-335l21.1/si:ch211-284e13.4 and pik3cb group (pik3cd, pik3cb, 108238323 [PIK3CA_B_D], 108238424 [PIK3CA_B_D], zgc:158659).
  si:ch73-335l21.1/si:ch211-284e13.4 activates pik3cb group.
  pik3cb group activates Phosphatidylinositol-3,4,5-trisphosphate.
  rps6kb1a/108238123 [RPS6KB]/108247815 [RPS6KB] inhibits foxa2.
  foxa2 induces expression of sod2 and cat.
  foxo3a/foxo3b/foxo6b induces expression of sod2 and cat.
  sirt1 activates foxo3a/foxo3b/foxo6b.

[Genes]
  pik3cd (108236692): phosphatidylinositol 4,5-bisphosphate 3-kinase catalytic subunit delta isoform [K00922; EC 2.7.1.153]
  108238323: phosphatidylinositol 4,5-bisphosphate 3-kinase catalytic subunit alpha isoform [K00922; EC 2.7.1.153]
  108238424: phosphatidylinositol 4,5-bisphosphate 3-kinase catalytic subunit alpha isoform [K00922; EC 2.7.1.153]
  pik3cb (108239366): phosphatidylinositol 4,5-bisphosphate 3-kinase catalytic subunit beta isoform [K00922; EC 2.7.1.153]
  zgc:158659 (108248584): phosphatidylinositol 4,5-bisphosphate 3-kinase catalytic subunit alpha isoform [K00922; EC 2.7.1.153]
  108234365: phosphatidylinositol 3-kinase regulatory subunit gamma isoform X1 [K02649]
  108238336: phosphatidylinositol 3-kinase regulatory subunit gamma isoform X1 [K02649]
  pik3r2 (108244850): phosphatidylinositol 3-kinase regulatory subunit beta [K02649]
  108245882: phosphatidylinositol 3-kinase regulatory subunit alpha [K02649]
  pik3r3b (108247561): phosphoinositide-3-kinase, regulatory subunit 3b (gamma) isoform X1 [K02649]
  pik3r1 (108250884): phosphatidylinositol 3-kinase regulatory subunit alpha isoform X1 [K02649]
  108239982: GTPase HRas [K02833]
  108228473: heat shock 70 kDa protein 1-like [K03283]
  hspa1b (108236850): heat shock protein family A (Hsp70) member 1B [K03283]
  hsc70 (108241987): heat shock cognate 71 kDa protein [K03283]
  hspa8b (108243113): heat shock protein family A (Hsp70) member 8b [K03283]
  hspa8 (108249515): heat shock cognate 71 kDa protein [K03283]
  108251650: heat shock 70 kDa protein 1-like [K03283]
  108251765: heat shock 70 kDa protein 1-like [K03283]
  clpb (108240452): ATP-dependent Clp protease ATP-binding subunit ClpB [K03695]
  cat (108244113): catalase [K03781; EC 1.11.1.6]
  prkacba (108234385): protein kinase, cAMP-dependent, catalytic, beta a isoform X1 [K04345; EC 2.7.11.11]
  prkacbb (108239664): protein kinase, cAMP-dependent, catalytic, beta b isoform X1 [K04345; EC 2.7.11.11]
  prkacaa (108241350): protein kinase, cAMP-dependent, catalytic, alpha, genome duplicate a isoform X2 [K04345; EC 2.7.11.11]
  prkacab (108241499): cAMP-dependent protein kinase catalytic subunit alpha [K04345; EC 2.7.11.11]
  akt1 (108236811): RAC-alpha serine/threonine-protein kinase [K04456; EC 2.7.11.1]
  akt2 (108238174): RAC-beta serine/threonine-protein kinase [K04456; EC 2.7.11.1]
  akt3a (108244154): RAC-gamma serine/threonine-protein kinase isoform X1 [K04456; EC 2.7.11.1]
  akt3b (108246299): RAC-gamma serine/threonine-protein kinase [K04456; EC 2.7.11.1]
  insb (108237967): insulin [K04526]
  108238926: insulin [K04526]
  ins (108250678): insulin [K04526]
  insrb (108230621): insulin receptor b [K04527; EC 2.7.10.1]
  insra (108232893): insulin receptor a isoform X1 [K04527; EC 2.7.10.1]
  sod2 (108233356): superoxide dismutase [Mn], mitochondrial [K04564; EC 1.15.1.1]
  sod1 (108236895): superoxide dismutase [Cu-Zn] [K04565; EC 1.15.1.1]
  108238123: ribosomal protein S6 kinase beta-1-like [K04688; EC 2.7.11.1]
  rps6kb1a (108246184): ribosomal protein S6 kinase beta-1 isoform X1 [K04688; EC 2.7.11.1]
  108247815: ribosomal protein S6 kinase beta-2-like [K04688; EC 2.7.11.1]
  igf1ra (108230129): insulin-like growth factor 1a receptor [K05087; EC 2.7.10.1]
  igf1rb (108243323): insulin-like growth factor 1b receptor [K05087; EC 2.7.10.1]
  108228312: insulin-like growth factor 1 [K05459]
  igf1 (108233311): insulin-like growth factor 1 [K05459]
  108237416: probable histone deacetylase 1-B isoform X1 [K06067; EC 3.5.1.98]
  108238745: probable histone deacetylase 1-B [K06067; EC 3.5.1.98]
  irs4b (108247737): insulin receptor substrate 2-B [K07187]
  prkaa1 (108230880): 5'-AMP-activated protein kinase catalytic subunit alpha-1 [K07198; EC 2.7.11.31]
  prkaa2 (108243401): 5'-AMP-activated protein kinase catalytic subunit alpha-2 isoform X1 [K07198; EC 2.7.11.31]
  prkab1b (108234916): 5'-AMP-activated protein kinase, regulatory beta subunit [K07199]
  prkab2 (108239419): 5'-AMP-activated protein kinase, regulatory beta subunit [K07199]
  prkab1a (108241379): 5'-AMP-activated protein kinase, regulatory beta subunit [K07199]
  prkag3b (108232370): 5'-AMP-activated protein kinase, regulatory gamma subunit [K07200]
  prkag1 (108235727): 5'-AMP-activated protein kinase, regulatory gamma subunit [K07200]
  108239646: 5'-AMP-activated protein kinase, regulatory gamma subunit [K07200]
  prkag3a (108246706): 5'-AMP-activated protein kinase, regulatory gamma subunit [K07200]
  foxo1a (108236025): forkhead box protein O1-A [K07201]
  108245221: forkhead box protein O1-B [K07201]
  mtor (108233102): serine/threonine-protein kinase mTOR [K07203; EC 2.7.11.1]
  rptor (108248226): regulatory associated protein of mTOR [K07204]
  kras (108239964): GTPase KRas isoform X1 [K07827]
  zgc:55558 (108243005): zgc:55558 [K07827]
  foxa2 (108233447): forkhead box protein A2 [K08035]
  108239683: adenylate cyclase type 1 isoform X1 [K08041; EC 4.6.1.1]
  108248366: adenylate cyclase type 1 isoform X1 [K08041; EC 4.6.1.1]
  adcy2a (108232311): adenylate cyclase type 2 isoform X1 [K08042; EC 4.6.1.1]
  adcy2b (108238708): adenylate cyclase type 2b isoform X1 [K08042; EC 4.6.1.1]
  108247680: adenylate cyclase 3 [K08043; EC 4.6.1.1]
  adcy3a (108247740): adenylate cyclase type 3 isoform X1 [K08043; EC 4.6.1.1]
  108248619: adenylate cyclase type 4 isoform X1 [K08044; EC 4.6.1.1]
  adcy5 (108238863): adenylate cyclase type 5 isoform X1 [K08045; EC 4.6.1.1]
  108232105: adenylate cyclase type 6 [K08046; EC 4.6.1.1]
  108244602: adenylate cyclase type 6 [K08046; EC 4.6.1.1]
  adcy7 (108243337): adenylate cyclase type 7 isoform X1 [K08047; EC 4.6.1.1]
  si:ch211-132f19.7 (108229092): adenylate cyclase type 8 [K08048; EC 4.6.1.1]
  adcy8 (108246168): adenylate cyclase type 8 isoform X1 [K08048; EC 4.6.1.1]
  adcy9a (108241462): adenylate cyclase type 9 isoform X1 [K08049; EC 4.6.1.1]
  108247648: adenylate cyclase type 9 [K08049; EC 4.6.1.1]
  atg5 (108243242): autophagy protein 5 [K08339]
  foxo3a (108239076): forkhead box protein O3a [K09408]
  foxo3b (108240108): forkhead box protein O3B [K09408]
  foxo6b (108248124): forkhead box protein O6b [K09408]
  108236942: alpha-crystallin A chain-like [K09542]
  sirt1 (108240687): NAD-dependent protein deacetylase sirtuin-1 [K11411; EC 2.3.1.286]
  si:ch73-335l21.1 (108241811): insulin receptor substrate 1 [K16172]
  si:ch211-284e13.4 (108245231): insulin receptor substrate 1 [K16172]
  akt1s1 (108237767): proline-rich AKT1 substrate 1 [K16184]
  eif4ebp2 (108245616): eukaryotic translation initiation factor 4E-binding protein 2 [K18644]
